A KEGG organism pathway
Organism: Arcobacter roscoffensis (Prokaryotes > Bacteria > Campylobacterota > Arcobacter)
Derived from the reference map by orthology, which does not show that the pathway is active here.

## Reactions
* L-Selenocysteine => L-Alanine + Hydrogen selenide. L-Selenocysteine + Reduced acceptor <=> Hydrogen selenide + L-Alanine + Acceptor (R03599, EC 4.4.1.16). Catalysed by cysteine desulfurase / selenocysteine lyase: NJU99_04080.
* Hydrogen selenide => Selenophosphoric acid. ATP + Hydrogen selenide + H2O <=> AMP + Selenophosphoric acid + Orthophosphate (R03595, EC 2.7.9.3). Catalysed by selenide, water dikinase: selD (NJU99_05825).
* L-Seryl-tRNA(Sec) + Selenophosphoric acid => L-Selenocysteinyl-tRNA(Sec). L-Seryl-tRNA(Sec) + Selenophosphoric acid <=> L-Selenocysteinyl-tRNA(Sec) + Orthophosphate (R08219, EC 2.9.1.1). Catalysed by L-seryl-tRNA(Ser) seleniumtransferase: selA (NJU99_05745).
* Selenate => Adenylyl selenate. ATP + Selenate <=> Diphosphate + Adenylyl selenate (R04929, EC 2.7.7.4). Catalysed by sulfate adenylyltransferase subunit 1: cysN (NJU99_14815); sulfate adenylyltransferase subunit 2: cysD (NJU99_14810).
* L-Selenocysteine => L-Selenocystathionine. O-Phosphorylhomoserine + L-Selenocysteine <=> L-Selenocystathionine + Orthophosphate (R04944, EC 2.5.1.48). Catalysed by cystathionine gamma-synthase: NJU99_03920.
* L-Selenocystathionine => Selenohomocysteine. L-Selenocystathionine + H2O <=> Selenohomocysteine + Ammonia + Pyruvate (R04941, EC 4.4.1.13). Catalysed by cysteine-S-conjugate beta-lyase: NJU99_03925; cysteine-S-conjugate beta-lyase: NJU99_12600.
* Selenohomocysteine => L-Selenomethionine. Selenohomocysteine + 5-Methyltetrahydropteroyltri-L-glutamate <=> L-Selenomethionine + Tetrahydropteroyltri-L-glutamate (R09365, EC 2.1.1.13, 2.1.1.14). Catalysed by 5-methyltetrahydrofolate--homocysteine methyltransferase: metH (NJU99_01010); 5-methyltetrahydropteroyltriglutamate--homocysteine methyltransferase: metE (NJU99_02080).
* L-Selenomethionine => Selenomethionyl-tRNA(Met). ATP + L-Selenomethionine + tRNA(Met) <=> AMP + Diphosphate + Selenomethionyl-tRNA(Met) (R04773, EC 6.1.1.10). Catalysed by methionyl-tRNA synthetase: metG (NJU99_07815).
* L-Selenocysteine => L-Selenocystathionine. O-Succinyl-L-homoserine + L-Selenocysteine <=> L-Selenocystathionine + Succinate (R04946, EC 2.5.1.48). Catalysed by cystathionine gamma-synthase: NJU99_03920.
* Selenite => Hydrogen selenide. Hydrogen selenide + 3 NADP+ + 3 H2O <=> Selenite + 3 NADPH + 5 H+ (R03596, EC 1.8.1.9). Catalysed by thioredoxin reductase (NADPH): NJU99_00030, trxB (NJU99_01765).
* Methylselenic acid => Methaneselenol. 2 NADPH + 2 H+ + Methylselenic acid <=> 2 NADP+ + 2 H2O + Methaneselenol (R09372, EC 1.8.1.9). Catalysed by thioredoxin reductase (NADPH): NJU99_00030, trxB.

The pathway described above: Selenocompound metabolism - Arcobacter roscoffensis
KEGG pathway aros00450
Class: Metabolism > Metabolism of other amino acids
